Organism: Sedimentisphaera salicampi ST-PulAB-D4, genome GCF_002117005.1 (Planctomycetota); 11 of 21 orthologous groups of one pathway present.

- SUI1, Translation initiation factor 1 (eIF-1/SUI1) (COG0023): STSP1_RS05985 (WP_085755481.1, 115 aa)
- TufA, Translation elongation factor EF-Tu, a GTPase (COG0050): STSP1_RS04965 (WP_085755291.1, 402 aa)
- Pth, Peptidyl-tRNA hydrolase (COG0193; EC 3.1.1.29): STSP1_RS00570 (WP_085754478.1, 189 aa)
  an N-acyl-L-alpha-aminoacyl-tRNA + H2O = an N-acyl-L-amino acid + a tRNA + H(+)
- PrfA, Protein chain release factor RF1 (COG0216): STSP1_RS00385 (WP_085754444.1, 361 aa)
- Efp, Translation elongation factor P (EF-P)/translation initiation factor 5A (eIF-5A) (COG0231): STSP1_RS07070 (WP_085755685.1, 186 aa)
- Tsf, Translation elongation factor EF-Ts (COG0264): STSP1_RS03455 (WP_085755011.1, 274 aa)
- InfC, Translation initiation factor IF-3 (COG0290): STSP1_RS08490 (WP_085755938.1, 172 aa)
- InfA, Translation initiation factor IF-1 (COG0361): STSP1_RS10560 (WP_085756296.1, 71 aa)
- FusA, Translation elongation factor EF-G, a GTPase (COG0480): STSP1_RS00810 (WP_085754524.1, 691 aa), STSP1_RS07935 (WP_161491681.1, 675 aa)
- InfB, Translation initiation factor IF-2, a GTPase (COG0532): STSP1_RS09035 (WP_085756027.1, 918 aa)
- PrfB, Protein chain release factor PrfB (COG1186): STSP1_RS00550 (WP_085754475.1, 125 aa), STSP1_RS06320 (WP_123807002.1, 370 aa)
Not found in this genome: SUI2 (COG1093), GCD2 (COG1184), eRF1 (COG1503), GCD7 (COG1601), TIF6 (COG1976), EFB1 (COG2092), SelB (COG3276), PrfC (COG4108), TEF1 (COG5256), GCD11 (COG5257)

Pathway or system: Translation factors.
